Nitrate reduction (assimilation) in Aestuariirhabdus litorea

Class: Nitrogen metabolism. Proteins placed by automatic annotation (unreviewed entries).

Other members. Genes: D0544_02335 (A0A3P3VPW8)
